A KEGG organism pathway
Organism: Kutzneria albida (Prokaryotes > Bacteria > Actinomycetota > Kutzneria)
Genes are placed on KEGG's reference pathway by orthology. The organism may not use every step.

[Interactions and regulation (reference wiring, genes placed by orthology)]
KALB_7464 [iscS] activates KALB_5723 [TST]/KALB_6908 [TST]/KALB_8516 [TST].
KALB_1276 [moaD]/KALB_1250 [moaD]/KALB_556 [moaD] binds KALB_1008 [moeZR].
KALB_7464 [iscS] activates KALB_1008 [moeZR].

[Genes]
KALB_7464: hypothetical protein [K04487; EC 2.8.1.7]
KALB_5723: hypothetical protein [K01011; EC 2.8.1.1, 2.8.1.2]
KALB_6908: hypothetical protein [K01011; EC 2.8.1.1, 2.8.1.2]
KALB_8516: hypothetical protein [K01011; EC 2.8.1.1, 2.8.1.2]
KALB_7463: hypothetical protein [K00566; EC 2.8.1.13]
KALB_557: Molybdenum cofactor biosynthesis protein A [K03639; EC 4.1.99.22]
KALB_1276: hypothetical protein [K03636]
KALB_1250: hypothetical protein [K03636]
KALB_556: hypothetical protein [K03636]
KALB_1008: putative adenylyltransferase/sulfurtransferase MoeZ [K21147; EC 2.7.7.80, 2.7.7.-, 2.8.1.11, 2.8.1.-]
KALB_550: Molybdenum cofactor biosynthesis protein C 2 [K03637; EC 4.6.1.17]
KALB_501: hypothetical protein [K03154]
KALB_1251: O-phosphoserine sulfhydrylase [K21148; EC 2.5.1.113]
KALB_1249: CysO-cysteine peptidase [K21140; EC 3.13.1.6]

This pathway is Sulfur relay system - Kutzneria albida.
KEGG pathway kal04122
Class: Genetic Information Processing > Folding, sorting and degradation
